Pathway: Tyrosine metabolism - Corynebacterium pseudotuberculosis Ft_2193/67
KEGG pathway cpsf00350
Organism: Corynebacterium pseudotuberculosis Ft_2193/67 (Prokaryotes > Bacteria > Actinomycetota > Corynebacterium)
Derived from the reference map by orthology, which does not show that the pathway is active here.
Class: Metabolism > Amino acid metabolism

Reactions:
  L-Tyrosine <=> 3-(4-Hydroxyphenyl)pyruvate. L-Tyrosine + 2-Oxoglutarate <=> 3-(4-Hydroxyphenyl)pyruvate + L-Glutamate (R00734, EC 2.6.1.9). Catalysed by histidinol-phosphate aminotransferase: CPTC_00546, CPTC_01940, CPTC_02082.
  3-Fumarylpyruvate => Pyruvate + Fumarate. 3-Fumarylpyruvate + H2O <=> Fumarate + Pyruvate (R01085, EC 3.7.1.5). Catalysed by acylpyruvate hydrolase: CPTC_00514.
  Succinate semialdehyde => Succinate. Succinate semialdehyde + NAD+ + H2O <=> Succinate + NADH + H+ (R00713, EC 1.2.1.16). Catalysed by succinate-semialdehyde dehydrogenase / glutarate-semialdehyde dehydrogenase: CPTC_00871, CPTC_01182.
  Succinate semialdehyde => Succinate. Succinate semialdehyde + NADP+ + H2O <=> Succinate + NADPH + H+ (R00714, EC 1.2.1.16, 1.2.1.79). Catalysed by succinate-semialdehyde dehydrogenase / glutarate-semialdehyde dehydrogenase: CPTC_00871, CPTC_01182.
  3,4-Dihydroxyphenylethyleneglycol <=> 3,4-Dihydroxymandelaldehyde. 3,4-Dihydroxyphenylethyleneglycol + NAD+ <=> 3,4-Dihydroxymandelaldehyde + NADH + H+ (R04880, EC 1.1.1.1). Catalysed by alcohol dehydrogenase, propanol-preferring: CPTC_00918.
